L-methionine biosynthesis via salvage pathway in Bacillus zhangzhouensis

Class: Amino-acid biosynthesis. Proteins placed by automatic annotation (unreviewed entries).

Sub-pathway: S-methyl-5-thio-alpha-D-ribose 1-phosphate from S-methyl-5'-thioadenosine (hydrolase route)
Step 1 of 2: adenosylhomocysteine nucleosidase (EC 3.2.2.9); methylthioadenosine nucleosidase (EC 3.2.2.16). Genes: mtnN (BA70_19990, A0A081LBF7)
  S-methyl-5'-thioadenosine + H2O = 5-(methylsulfanyl)-D-ribose + adenine [RHEA:13617]
  S-adenosyl-L-homocysteine + H2O = S-(5-deoxy-D-ribos-5-yl)-L-homocysteine + adenine [RHEA:17805]
  5'-deoxyadenosine + H2O = 5-deoxy-D-ribose + adenine [RHEA:29859]
Step 2 of 2: S-methyl-5-thioribose kinase (EC 2.7.1.100). Genes: mtnK (BA70_03500, A0A081LA16)
  5-(methylsulfanyl)-D-ribose + ATP = 5-(methylsulfanyl)-alpha-D-ribose 1-phosphate + ADP + H(+) [RHEA:22312]

Sub-pathway: L-methionine from S-methyl-5-thio-alpha-D-ribose 1-phosphate
Step 1 of 6: S-methyl-5-thioribose-1-phosphate isomerase (EC 5.3.1.23). Genes: mtnA (BA70_03505, A0A081LA17)
  5-(methylsulfanyl)-alpha-D-ribose 1-phosphate = 5-(methylsulfanyl)-D-ribulose 1-phosphate [RHEA:19989]
Step 2 of 6: methylthioribulose 1-phosphate dehydratase (EC 4.2.1.109). Genes: mtnB (BA70_03480, A0A081LA12)
  5-(methylsulfanyl)-D-ribulose 1-phosphate = 5-methylsulfanyl-2,3-dioxopentyl phosphate + H2O [RHEA:15549]
Step 3 of 6: 2,3-diketo-5-methylthiopentyl-1-phosphate enolase (EC 5.3.2.5). Genes: mtnW (BA70_03490, A0A081LA14)
  5-methylsulfanyl-2,3-dioxopentyl phosphate = 2-hydroxy-5-methylsulfanyl-3-oxopent-1-enyl phosphate [RHEA:18769]
Step 4 of 6: 2-hydroxy-3-keto-5-methylthiopentenyl-1-phosphate phosphatase (EC 3.1.3.87). Genes: mtnX (BA70_03485, A0A081LA13)
  2-hydroxy-5-methylsulfanyl-3-oxopent-1-enyl phosphate + H2O = 1,2-dihydroxy-5-(methylsulfanyl)pent-1-en-3-one + phosphate [RHEA:14481]
Step 5 of 6: acireductone dioxygenase (Ni(2+)-requiring) (EC 1.13.11.53); acireductone dioxygenase (Fe(2+)-requiring) (EC 1.13.11.54). Genes: mtnD (BA70_03475, A0A081LA11)
  1,2-dihydroxy-5-(methylsulfanyl)pent-1-en-3-one + O2 = 3-(methylsulfanyl)propanoate + CO + formate + 2 H(+) [RHEA:14161]
  1,2-dihydroxy-5-(methylsulfanyl)pent-1-en-3-one + O2 = 4-methylsulfanyl-2-oxobutanoate + formate + 2 H(+) [RHEA:24504]
